# Nucleotide metabolism > pyrimidines > de novo biosynthesis

Organism: Setaria italica
Source: MapMan bin assignment (PLAZA 5.0)

Nucleotide metabolism > pyrimidines > de novo biosynthesis > carbamoyl phosphate synthetase heterodimer (3):
- Seita.5G205900
- Seita.4G038300
- Seita.1G291100

Nucleotide metabolism > pyrimidines > de novo biosynthesis > aspartate transcarbamoylase (1):
Seita.6G097000

Nucleotide metabolism > pyrimidines > de novo biosynthesis > dihydroorotase (3):
- Seita.5G316400
- Seita.6G140900
- Seita.7G271800

Nucleotide metabolism > pyrimidines > de novo biosynthesis > dihydroorotate dehydrogenase (1):
- Seita.3G016500

Nucleotide metabolism > pyrimidines > de novo biosynthesis > UMP synthase (2):
Seita.5G454200 Seita.5G454100

Nucleotide metabolism > pyrimidines > de novo biosynthesis > CTP synthetase (5):
- Seita.3G138700
- Seita.3G337200
- Seita.5G227300
- Seita.3G126300
- Seita.5G247700

Identifier: 6.2.1
Parent bin: Nucleotide metabolism > pyrimidines
Child terms with annotated genes: Nucleotide metabolism > pyrimidines > de novo biosynthesis > carbamoyl phosphate synthetase heterodimer (3); Nucleotide metabolism > pyrimidines > de novo biosynthesis > aspartate transcarbamoylase (1); Nucleotide metabolism > pyrimidines > de novo biosynthesis > dihydroorotase (3); Nucleotide metabolism > pyrimidines > de novo biosynthesis > dihydroorotate dehydrogenase (1); Nucleotide metabolism > pyrimidines > de novo biosynthesis > UMP synthase (2); Nucleotide metabolism > pyrimidines > de novo biosynthesis > CTP synthetase (5)
